Pathway: Ubiquinone and other terpenoid-quinone biosynthesis - Naasia aerilata
KEGG pathway naei00130
Organism: Naasia aerilata (Prokaryotes > Bacteria > Actinomycetota > Naasia)
Genes are placed on KEGG's reference pathway by orthology. The organism may not use every step.
Only part of this genome's gene assignments is listed here.
Class: Metabolism > Metabolism of cofactors and vitamins

## Menaquinone biosynthesis, chorismate (+ polyprenyl-PP) => menaquinol (module M00116, partly present)
1. Chorismate <=> Isochorismate. Reaction R01717.
2. Isochorismate => 2-Succinyl-5-enolpyruvyl-6-hydroxy-3-cyclohexene-1-carboxylate. Isochorismate + 2-Oxoglutarate <=> 2-Succinyl-5-enolpyruvyl-6-hydroxy-3-cyclohexene-1-carboxylate + CO2 (R08165, EC 2.2.1.9). Catalysed by 2-succinyl-5-enolpyruvyl-6-hydroxy-3-cyclohexene-1-carboxylate synthase: GCM126_15120.
3. 2-Succinyl-5-enolpyruvyl-6-hydroxy-3-cyclohexene-1-carboxylate => (1R,6R)-6-Hydroxy-2-succinylcyclohexa-2,4-diene-1-carboxylate. Reaction R08166.
4. (1R,6R)-6-Hydroxy-2-succinylcyclohexa-2,4-diene-1-carboxylate => 2-Succinylbenzoate. 2-Succinylbenzoate + H2O <=> (1R,6R)-6-Hydroxy-2-succinylcyclohexa-2,4-diene-1-carboxylate (R04031, EC 4.2.1.113). Catalysed by o-succinylbenzoate synthase: GCM126_15040.
5. 2-Succinylbenzoate => 2-Succinylbenzoyl-CoA. ATP + 2-Succinylbenzoate + CoA <=> AMP + Diphosphate + 2-Succinylbenzoyl-CoA (R04030, EC 6.2.1.26). Catalysed by o-succinylbenzoate---CoA ligase: menE (GCM126_15070).
6. 2-Succinylbenzoyl-CoA <=> 1,4-Dihydroxy-2-naphthoyl-CoA. 2-Succinylbenzoyl-CoA <=> 1,4-Dihydroxy-2-naphthoyl-CoA + H2O (R07263, EC 4.1.3.36). Catalysed by naphthoate synthase: menB (GCM126_15060).
7. 1,4-Dihydroxy-2-naphthoyl-CoA => 1,4-Dihydroxy-2-naphthoate. Reaction R07262.
8. 1,4-Dihydroxy-2-naphthoate + all-trans-Polyprenyl diphosphate => Demethylmenaquinol. all-trans-Polyprenyl diphosphate + 1,4-Dihydroxy-2-naphthoate <=> Demethylmenaquinol + Diphosphate + CO2 (R10757, EC 2.5.1.74). Catalysed by 1,4-dihydroxy-2-naphthoate polyprenyltransferase: menA (GCM126_15080).
9. Demethylmenaquinol => Menaquinol. Reaction R09736.
